Pantothenate and CoA biosynthesis - Methanobrevibacter smithii
KEGG pathway msi00770
Organism: Methanobrevibacter smithii (Prokaryotes > Archaea > Methanobacteriota > Methanobrevibacter)
Derived from the reference map by orthology, which does not show that the pathway is active here.
Class: Metabolism > Metabolism of cofactors and vitamins

[Coenzyme A biosynthesis, archaea, 2-oxoisovalerate => 4-phosphopantoate => CoA (module M00914, partly present)]
Step 1: 3-Methyl-2-oxobutanoic acid => 2-Dehydropantoate. Reaction R01226. No gene is listed for this step.
Step 2: 2-Dehydropantoate <=> (R)-Pantoate. (R)-Pantoate + NADP+ <=> 2-Dehydropantoate + NADPH + H+ (R02472, EC 1.1.1.169). Catalysed by 2-dehydropantoate 2-reductase: Msm_0033.
Step 3: (R)-Pantoate => (R)-4-Phosphopantoate. ATP + (R)-Pantoate <=> ADP + (R)-4-Phosphopantoate (R09378, EC 2.7.1.169). Catalysed by pantoate kinase: Msm_0060.
Step 4: (R)-4-Phosphopantoate => D-4'-Phosphopantothenate. ATP + (R)-4-Phosphopantoate + beta-Alanine <=> AMP + Diphosphate + D-4'-Phosphopantothenate (R09379, EC 6.3.2.36). Catalysed by 4-phosphopantoate---beta-alanine ligase: Msm_0140.
Step 5: D-4'-Phosphopantothenate => (R)-4'-Phosphopantothenoyl-L-cysteine. Reaction R04231. No gene is listed for this step.
Step 6: (R)-4'-Phosphopantothenoyl-L-cysteine => Pantetheine 4'-phosphate. Reaction R03269. No gene is listed for this step.
Step 7: Pantetheine 4'-phosphate <=> Dephospho-CoA. ATP + Pantetheine 4'-phosphate <=> Diphosphate + Dephospho-CoA (R03035, EC 2.7.7.3). Catalysed by pantetheine-phosphate adenylyltransferase: Msm_0785.
Step 8: Dephospho-CoA => CoA. GTP + Dephospho-CoA <=> GDP + CoA (R12608, EC 2.7.1.237). Catalysed by GTP-dependent dephospho-CoA kinase: Msm_0195.

[Further reactions]
L-Valine <=> 3-Methyl-2-oxobutanoic acid. L-Valine + 2-Oxoglutarate <=> 3-Methyl-2-oxobutanoic acid + L-Glutamate (R01214, EC 2.6.1.42). Catalysed by branched-chain amino acid aminotransferase: Msm_1202.
L-Aspartate => beta-Alanine. L-Aspartate <=> beta-Alanine + CO2 (R00489, EC 4.1.1.11). Catalysed by tyrosine decarboxylase / aspartate 1-decarboxylase: Msm_0987.
Pyruvate => (S)-2-Acetolactate. (S)-2-Acetolactate + CO2 <=> 2 Pyruvate (R00226, EC 2.2.1.6). Catalysed by acetolactate synthase I/II/III large subunit: Msm_0686, Msm_1225; acetolactate synthase I/III small subunit: Msm_1224.
(S)-2-Acetolactate => (R)-2,3-Dihydroxy-3-methylbutanoate. (R)-2,3-Dihydroxy-3-methylbutanoate + NADP+ <=> (S)-2-Acetolactate + NADPH + H+ (R04439, EC 1.1.1.86). Catalysed by ketol-acid reductoisomerase: Msm_1222.
(R)-2,3-Dihydroxy-3-methylbutanoate => 3-Methyl-2-oxobutanoic acid. (R)-2,3-Dihydroxy-3-methylbutanoate <=> 3-Methyl-2-oxobutanoic acid + H2O (R04441, EC 4.2.1.9). Catalysed by dihydroxy-acid dehydratase: Msm_1237.

[Modules complete in this genome]
Valine/isoleucine biosynthesis, pyruvate => valine / 2-oxobutanoate => isoleucine (M00019)
